Organism: Glaesserella parasuis SH0165, genome GCF_000021885.1 (Gammaproteobacteria); 6 of 12 orthologous groups of one pathway present.

- ArgE, Acetylornithine deacetylase (COG0624; EC 3.5.1.16): HAPS_RS02235 (WP_005711521.1, 380 aa), HAPS_RS09745 (WP_010787004.1, 377 aa)
- CarA, Carbamoylphosphate synthase small subunit (COG0505; EC 6.3.5.5): HAPS_RS09190 (WP_010787167.1, 374 aa)
- CarB, Carbamoylphosphate synthase large subunit (COG0458; EC 6.3.5.5): HAPS_RS09195 (WP_010787168.1, 1066 aa)
- ArgF, Ornithine carbamoyltransferase (COG0078; EC 2.1.3.3): HAPS_RS01875 (WP_005712612.1, 336 aa)
- ArgG, Argininosuccinate synthase (COG0137; EC 6.3.4.5): HAPS_RS04715 (WP_005713358.1, 443 aa)
- ArgH, Argininosuccinate lyase (COG0165; EC 4.3.2.1): HAPS_RS03885 (WP_012621918.1, 458 aa)
Not found in this genome: ArgA (COG1246), ArgJ (COG1364), ArgB (COG0548), ArgC (COG0002), ArgD (COG0160), ArgD (COG4992)

Pathway or system: Arginine biosynthesis.
